L-threonine biosynthesis in Frigoriglobus tundricola

Class: Amino-acid biosynthesis. Proteins placed by automatic annotation (unreviewed entries).

Sub-pathway: L-threonine from L-aspartate
Step 1 of 5: aspartate kinase (EC 2.7.2.4). Genes: FTUN_2527 (A0A6M5YP46)
  L-aspartate + ATP = 4-phospho-L-aspartate + ADP [RHEA:23776]
Step 2 of 5: aspartate-semialdehyde dehydrogenase (EC 1.2.1.11). Genes: asd (FTUN_0907, A0A6M5YJ85)
  L-aspartate 4-semialdehyde + phosphate + NADP(+) = 4-phospho-L-aspartate + NADPH + H(+) [RHEA:24284]
Step 3 of 5: homoserine dehydrogenase (EC 1.1.1.3). Genes: FTUN_3293 (A0A6M5YNR8)
  L-homoserine + NADP(+) = L-aspartate 4-semialdehyde + NADPH + H(+) [RHEA:15761]
